# Ribosome - Hippea maritima
KEGG pathway hmr03010
Organism: Hippea maritima (Prokaryotes > Bacteria > Campylobacterota > Hippea)
Projected from a reference pathway through KEGG orthologs, so not all of it need apply to this organism.
Class: Genetic Information Processing > Translation

Genes
Hipma_1337: RNA binding S1 domain protein [K02945]
Hipma_1512: ribosomal protein S2 [K02967]
Hipma_1371: ribosomal protein S3 [K02982]
Hipma_1350: ribosomal protein S4 [K02986]
Hipma_1360: ribosomal protein S5 [K02988]
Hipma_1584: 30S ribosomal protein S6 [K02990]
Hipma_1381: ribosomal protein S7 [K02992]
Hipma_1363: ribosomal protein S8 [K02994]
Hipma_0209: ribosomal protein S9 [K02996]
Hipma_1378: 30S ribosomal protein S10 [K02946]
Hipma_1351: 30S ribosomal protein S11 [K02948]
Hipma_1382: ribosomal protein S12 [K02950]
Hipma_1352: 30S ribosomal protein S13 [K02952]
Hipma_1364: ribosomal protein S14 [K02954]
Hipma_1675: ribosomal protein S15 [K02956]
Hipma_1456: 30S ribosomal protein S16 [K02959]
Hipma_1368: 30S ribosomal protein S17 [K02961]
Hipma_1582: 30S ribosomal protein S18 [K02963]
Hipma_1373: ribosomal protein S19 [K02965]
Hipma_1264: 30S ribosomal protein S20 [K02968]
Hipma_0322: 30S ribosomal protein S21 [K02970]
Hipma_1387: ribosomal protein L1 [K02863]
Hipma_1374: ribosomal protein L2 [K02886]
Hipma_1377: 50S ribosomal protein L3 [K02906]
Hipma_1376: ribosomal protein L4/L1e [K02926]
Hipma_1365: ribosomal protein L5 [K02931]
Hipma_1362: ribosomal protein L6 [K02933]
Hipma_1385: 50S ribosomal protein L7/L12 [K02935]
Hipma_1581: 50S ribosomal protein L9 [K02939]
Hipma_1386: 50S ribosomal protein L10 [K02864]
Hipma_1388: ribosomal protein L11 [K02867]
Hipma_0208: ribosomal protein L13 [K02871]
Hipma_1367: ribosomal protein L14 [K02874]
Hipma_1358: ribosomal protein L15 [K02876]
Hipma_1370: 50S ribosomal protein L16 [K02878]
Hipma_1348: 50S ribosomal protein L17 [K02879]
Hipma_1361: ribosomal protein L18 [K02881]
Hipma_1459: 50S ribosomal protein L19 [K02884]
Hipma_0298: 50S ribosomal protein L20 [K02887]
Hipma_0292: 50S ribosomal protein L21 [K02888]
Hipma_1372: ribosomal protein L22 [K02890]
Hipma_1375: Ribosomal protein L25/L23 [K02892]
Hipma_1366: ribosomal protein L24 [K02895]
Hipma_1111: 50S ribosomal protein L25 [K02897]
Hipma_0291: 50S ribosomal protein L27 [K02899]
Hipma_0933: 50S ribosomal protein L28 [K02902]
Hipma_1369: ribosomal protein L29 [K02904]
Hipma_1359: ribosomal protein L30 [K02907]
Hipma_1282: 50S ribosomal protein L31 [K02909]
Hipma_1217: 50S ribosomal protein L32 [K02911]
Hipma_1391: 50S ribosomal protein L33 [K02913]
Hipma_0093: 50S ribosomal protein L34 [K02914]
Hipma_0297: 50S ribosomal protein L35 [K02916]
Hipma_1353: 50S ribosomal protein L36 [K02919]
Hipma_R0007: 16S ribosomal RNA [K01977]
Hipma_R0055: 16S ribosomal RNA [K01977]
Hipma_R0010: 23S ribosomal RNA [K01980]
Hipma_R0052: 23S ribosomal RNA [K01980]
Hipma_R0011: 5S ribosomal RNA [K01985]
Hipma_R0051: 5S ribosomal RNA [K01985]
